Organism: Canis familiaris

Inferred computationally, by protein orthology, from the curated human pathway; names of forms and residue numbers follow that pathway's proteins.

Steps (the source gives no order):

Reaction 1: GPI-bound CD14 binds LPS
Inputs: 607076 {N-asparaginyl-glycosylphosphatidylinositolethanolamine at 345} [plasma membrane] + LBP:bacterial LPS [extracellular region]
Outputs: LBP [extracellular region] + LPS:GPI-anchored CD14 [plasma membrane]
Where:
  LBP:bacterial LPS = complex of LBP, LPS
  LPS = lipopolysaccharide
  LPS:GPI-anchored CD14 = complex of 607076 {N-asparaginyl-glycosylphosphatidylinositolethanolamine at 345}, LPS
References, PMID: 9665271
Follows, from another pathway: Association of LBP with LPS
Leads on, in another pathway, to: Transfer of LPS onto TLR4; CD14:LPS binds CR3

Reaction 2: Secreted CD14 binds LPS
Inputs: LBP:bacterial LPS + 607076
Outputs: LBP + LPS:secreted CD14
Location: extracellular region
Where:
  LPS:secreted CD14 = complex of 607076, LPS
References, PMID: 9665271
Follows, from another pathway: Association of LBP with LPS
Leads on, in another pathway, to: Transfer of LPS onto TLR4; CD14:LPS binds CR3

Participating genes (2): A0A1S7J0A8, LBP

Name of the pathway: Transfer of LPS from LBP carrier to CD14
Reactome R-CFA-166020

Parent pathway: Toll Like Receptor 4 (TLR4) Cascade

References, PMID: 9665271